Organism: Leersia perrieri
Source: PlantRegMap
Method: promoter scan with the factor's binding motif, no further support

Genes with the motif in their promoter (252):
EPlLPEG00000000118, EPlLPEG00000000119, EPlLPEG00000000332, EPlLPEG00000001193, EPlLPEG00000001209, EPlLPEG00000001234, EPlLPEG00000001468, EPlLPEG00000001470, EPlLPEG00000001627, EPlLPEG00000001677, EPlLPEG00000001935, LPERR01G00370, LPERR01G00500, LPERR01G00550, LPERR01G02180, LPERR01G03040, LPERR01G04550, LPERR01G04860, LPERR01G05440, LPERR01G07020, LPERR01G07530, LPERR01G09150, LPERR01G10290, LPERR01G10350, LPERR01G13010,
LPERR01G15540, LPERR01G19020, LPERR01G20950, LPERR01G21770, LPERR01G22760, LPERR01G23360, LPERR01G27950, LPERR01G28910, LPERR01G29900, LPERR01G31480, LPERR01G33370, LPERR01G34080, LPERR01G36210, LPERR01G36540, LPERR01G39010, LPERR02G00440, LPERR02G02030, LPERR02G02940, LPERR02G03930, LPERR02G05220, LPERR02G05360, LPERR02G07290, LPERR02G07450, LPERR02G07510, LPERR02G07560,
LPERR02G09060, LPERR02G09640, LPERR02G11020, LPERR02G14850, LPERR02G15710, LPERR02G16560, LPERR02G17540, LPERR02G23930, LPERR02G24540, LPERR02G24710, LPERR02G24820, LPERR02G28510, LPERR02G30400, LPERR02G30460, LPERR02G30910, LPERR02G30980, LPERR02G31810, LPERR02G31820, LPERR03G00430, LPERR03G00460, LPERR03G01860, LPERR03G02210, LPERR03G02690, LPERR03G03580, LPERR03G03710,
LPERR03G04390, LPERR03G05020, LPERR03G07120, LPERR03G08770, LPERR03G09150, LPERR03G09400, LPERR03G12020, LPERR03G13820, LPERR03G14290, LPERR03G15930, LPERR03G16410, LPERR03G17080, LPERR03G17960, LPERR03G21730, LPERR03G22150, LPERR03G22380, LPERR03G23200, LPERR03G24090, LPERR03G27070, LPERR03G32380, LPERR03G33200, LPERR03G33610, LPERR03G34060, LPERR03G34090, LPERR04G01210,
LPERR04G03790, LPERR04G05750, LPERR04G06410, LPERR04G06490, LPERR04G06620, LPERR04G07580, LPERR04G07650, LPERR04G09770, LPERR04G12410, LPERR04G15170, LPERR04G22160, LPERR05G02590, LPERR05G03000, LPERR05G04910, LPERR05G06080, LPERR05G06090, LPERR05G06310, LPERR05G06680, LPERR05G09750, LPERR05G10270, LPERR05G11240, LPERR05G11470, LPERR05G16840, LPERR05G17690, LPERR05G19680,
LPERR05G21090, LPERR05G23370, LPERR06G00310, LPERR06G00380, LPERR06G01410, LPERR06G02040, LPERR06G02060, LPERR06G02870, LPERR06G04760, LPERR06G05060, LPERR06G05980, LPERR06G08040, LPERR06G11840, LPERR06G13020, LPERR06G13800, LPERR06G14950, LPERR06G15130, LPERR06G17240, LPERR06G20630, LPERR06G20830, LPERR06G20890, LPERR06G21140, LPERR06G21660, LPERR06G23720, LPERR07G01930,
LPERR07G04910, LPERR07G05770, LPERR07G07030, LPERR07G07220, LPERR07G08020, LPERR07G08240, LPERR07G10040, LPERR07G10330, LPERR07G10820, LPERR07G10910, LPERR07G11080, LPERR07G13100, LPERR07G13130, LPERR07G14750, LPERR07G15090, LPERR07G18370, LPERR07G18840, LPERR07G19890, LPERR07G20660, LPERR07G21830, LPERR07G22800, LPERR07G23380, LPERR07G23450, LPERR08G02000, LPERR08G04690,
LPERR08G05880, LPERR08G06280, LPERR08G07060, LPERR08G08500, LPERR08G08880, LPERR08G09550, LPERR08G09920, LPERR08G09970, LPERR08G10220, LPERR08G15060, LPERR08G17590, LPERR08G18980, LPERR08G19120, LPERR08G20640, LPERR09G00440, LPERR09G04210, LPERR09G04600, LPERR09G05690, LPERR09G05830, LPERR09G06760, LPERR09G06900, LPERR09G08440, LPERR09G09030, LPERR09G09840, LPERR09G12210,
LPERR09G12800, LPERR09G16090, LPERR09G16100, LPERR10G01960, LPERR10G03170, LPERR10G03880, LPERR10G04750, LPERR10G05780, LPERR10G06650, LPERR10G06730, LPERR10G07240, LPERR10G08940, LPERR10G08980, LPERR10G08990, LPERR10G09130, LPERR10G09770, LPERR10G11850, LPERR10G12830, LPERR10G14300, LPERR10G15030, LPERR10G15460, LPERR11G03480, LPERR11G04170, LPERR11G04460, LPERR11G06340,
LPERR11G08190, LPERR11G09830, LPERR11G10510, LPERR11G10530, LPERR11G11890, LPERR11G14010, LPERR11G14260, LPERR11G16060, LPERR11G16310, LPERR11G16980, LPERR11G18360, LPERR11G19410, LPERR11G19800, LPERR12G00800, LPERR12G01270, LPERR12G02520, LPERR12G03420, LPERR12G05340, LPERR12G07080, LPERR12G07720, LPERR12G08800, LPERR12G09400, LPERR12G11890, LPERR12G13690, LPERR12G14500,
LPERR12G15220, LPERR12G15500

Regulon: LPERR02G11880 targets
